Organism: Phytohabitans rumicis. Proteins placed by automatic annotation (unreviewed entries).

Other members. Genes: Prum_036600 (A0A6V8L4V4)

Pathway: glycosylphosphatidylinositol-anchor biosynthesis (glycolipid biosynthesis) in Phytohabitans rumicis.
